MapMan bin: Coenzyme metabolism > thiamine pyrophosphate biosynthesis > pyrimidine moiety
Species: Physcomitrium patens
Database: MapMan bin assignment (MapMan store resource 542)
Identifier: 7.2.1
Parent bin: Coenzyme metabolism > thiamine pyrophosphate biosynthesis
Child terms with annotated genes: Coenzyme metabolism > thiamine pyrophosphate biosynthesis > pyrimidine moiety > hydroxymethylpyrimidine phosphate synthase (ThiC) (2)

Coenzyme metabolism > thiamine pyrophosphate biosynthesis > pyrimidine moiety > hydroxymethylpyrimidine phosphate synthase (ThiC) (2):
- pp3c16_8630v3.1
- pp3c25_5720v3.1
